AGORA2 Clostridium sartagoforme AAU1: genome-scale metabolic model of Clostridium sartagoforme AAU1 (version 2.01)
AGORA2 reconstructs the metabolism of human-associated microbes: drafts from KBase/ModelSEED refined with the DEMETER pipeline (Heinken et al. 2023, PMID 36658342).

The model has 1785 reactions, 1453 metabolites and 947 genes. Metabolites by compartment: cytosol 992, extracellular space 461.

Subsystems (reactions, genes):
- Exchange/demand reaction: 473, 124
- Glycerophospholipid metabolism: 185, 26
- Drug metabolism: 175, 5
- Transport, extracellular: 148, 180
- Fatty acid synthesis: 84, 12
- Nucleotide interconversion: 74, 44
- Cell wall biosynthesis: 62, 24
- Glycolysis/gluconeogenesis: 32, 42
- Folate metabolism: 28, 26
- Valine, leucine, and isoleucine metabolism: 26, 18
- Pyrimidine synthesis: 23, 18
- Methionine and cysteine metabolism: 21, 27
- Pyruvate metabolism: 20, 31
- Starch and sucrose metabolism: 20, 23
- Peptide metabolism: 18, 7
- Pentose phosphate pathway: 17, 30
- Arginine and proline metabolism: 16, 23
- Vitamin B12 metabolism: 16, 19
- Fructose and mannose metabolism: 16, 23
- Aminosugar metabolism: 15, 22
- Glycine, serine, alanine, and threonine metabolism: 14, 23
- Histidine metabolism: 14, 17
- Terpenoid backbone biosynthesis: 14, 9
- Pyrimidine catabolism: 14, 12
- NAD metabolism: 13, 12
- Purine catabolism: 12, 12
- Purine synthesis: 11, 9
- Vitamin B2 metabolism: 11, 12
- Phenylalanine metabolism: 11, 15
- CoA synthesis: 10, 9
- Pentose and glucuronate interconversions: 10, 20
- Citric acid cycle: 10, 14
- Alanine and aspartate metabolism: 10, 14
- Lysine metabolism: 9, 12
- Glyoxylate and dicarboxylate metabolism: 9, 7
- Fatty acid oxidation: 8, 6
- Urea cycle: 8, 9
- Galactose metabolism: 8, 11
- Propanoate metabolism: 7, 11
- Butanoate metabolism: 7, 5
- Reactions with no subsystem: 7, 7
- Glutamate metabolism: 7, 18
- Vitamin B6 metabolism: 6, 8
- Ubiquinone and other terpenoid-quinone biosynthesis: 6, 2
- Tyrosine metabolism: 5, 11
- Tryptophan metabolism: 5, 7
- Heme synthesis: 5, 6
- Thiamine metabolism: 5, 10
- Nucleotide salvage pathway: 4, 5
- Sulfur metabolism: 4, 10
- Beta-alanine metabolism: 3, 2
- Glutathione metabolism: 3, 8
- Biotin metabolism: 3, 5
- Others: 3, 2
- Tetrahydrobiopterin metabolism: 3, 2
- Cholesterol metabolism: 3, 3
- Plant polysaccharide degradation: 3, 4
- Lipopolysaccharide biosynthesis: 3, 3
- Unassigned: 3, 3
- Ascorbate and aldarate metabolism: 2, 2
- Nucleotide sugar metabolism: 2, 2
- tRNA Charging: 2, 2
- Miscellaneous: 2, 2
- Squalene and cholesterol synthesis: 2, 2
- Nitrogen metabolism: 2, 2
- ROS detoxification: 2, 3
- Aminobenzoate degradation: 1, 1
- Methane metabolism: 1, 2
- Heparan sulfate degradation: 1, 1
- Inositol phosphate metabolism: 1, 1
- Taurine and hypotaurine metabolism: 1, 2
- O-glycan degradation: 1, 6
- Oxidative phosphorylation: 1, 2
- Vitamin A metabolism: 1, 4
- Carbon fixation in photosynthetic organisms: 1, 3
- Selenoamino acid metabolism: 1, 1
- Bile acid synthesis: 1, 4

Biomass reaction biomass004: 0.0079397 10-Formyltetrahydrofolate + 0.0079397 2-Demethylmenaquinone 8 + 0.0079397 5-Methyltetrahydrofolate + 0.0079397 acyl carrier protein + 0.0018061 Peptidoglycan polymer (n subunits) + 0.0079397 Adenosylcobalamin + 0.0018061 Anteisoheptadecanoyllipoteichoic acid (n=24), linked, unsubstituted + 0.0018061 Anteisoheptadecanoyllipoteichoic acid (n=24), linked, N-acetyl-D-glucosamine + 0.0018061 Anteisoheptadecanoyllipoteichoic acid (n=24), linked, D-alanine substituted + 0.0018061 Anteisoheptadecanoyllipoteichoic acid (n=24), linked, glucose substituted + 0.26756 L-alanine + 0.0079397 S-Adenosyl-L-methionine + 0.1934 L-arginine + 0.14833 L-asparagine + 0.14833 L-aspartate + 41.2914 ATP + 0.0079397 calcium(2+) + 0.0079397 Chloride + 0.0085871 cardiolipin (tetraoctadecanoyl, n-C18:0) + 0.0085871 cardiolipin (14-methyl-hexadecanoyl, anteiso-C17) + 0.0085871 cardiolipin (15-methyl-hexadecanoyl, iso-C17) + 0.0079397 Coenzyme A + 0.0079397 Co2+ + 0.026124 CTP + 0.0079397 Cu2+ + 0.056954 L-cysteine + 0.019378 dATP + 0.0075018 dCTP + 0.0075018 dGTP + DNA replication + 0.019378 dTTP + 0.0079397 Flavin adenine dinucleotide oxidized + 0.0079397 Fe2+ + 0.0079397 Fe3+ + 0.26101 L-glutamine + 0.26101 L-glutamate + 0.40933 Glycine + 0.0018061 glycerol teichoic acid (n=45), linked, unsubstituted + 0.0018061 glycerol teichoic acid (n=45), linked, D-ala substituted + 0.0018061 glycerol teichoic acid (n=45), linked, glucose substituted + 0.0079397 Reduced glutathione + 0.042403 GTP + 41.257 proton + 0.081948 L-histidine + 0.0018061 Isoheptadecanoyllipoteichoic acid (n=24), linked, unsubstituted + 0.0018061 Isoheptadecanoyllipoteichoic acid (n=24), linked, N-acetyl-D-glucosamine + 0.0018061 Isoheptadecanoyllipoteichoic acid (n=24), linked, D-alanine substituted + 0.0018061 Isoheptadecanoyllipoteichoic acid (n=24), linked, glucose substituted + 0.27043 L-isoleucine + 0.0079397 potassium + 0.34746 L-leucine + 0.3237 L-lysine + 0.1135 L-methionine + 0.0079397 magnesium + 0.0079397 Mn2+ + 0.0079397 Menaquinone 8 + 0.0079397 Nicotinamide adenine dinucleotide + 0.0079397 Nicotinamide adenine dinucleotide phosphate + 0.0085871 phosphatidylethanolamine (dioctadecanoyl, n-C18:0) + 0.0085871 Phosphatidylethanolamine (14-methyl-hexadecanoyl, anteiso-C17) + 0.0085871 Phosphatidylethanolamine (15-methyl-hexadecanoyl, iso-C17) + 0.0085871 Phosphatidylglycerol (dioctadecanoyl, n-C18:0) + 0.0085871 Phosphatidylglycerol (14-methyl-hexadecanoyl, anteiso-C17) + 0.0085871 Phosphatidylglycerol (15-methyl-hexadecanoyl, iso-C17) + 0.17619 L-phenylalanine + 0.0079397 Protoheme + 0.16103 L-proline + Protein biosynthesis + 0.0079397 Putrescine + 0.0079397 Pyridoxal 5-phosphate + 0.0079397 Ubiquinone-8 + 0.0079397 Riboflavin + RNA transcription + 0.21675 L-serine + 0.0079397 Siroheme + 0.0079397 sulfate + 0.0079397 Spermidine + 0.0018061 Stearoyllipoteichoic acid (n=24), linked, unsubstituted + 0.0018061 Stearoyllipoteichoic acid (n=24), linked, N-acetyl-D-glucosamine + 0.0018061 Stearoyllipoteichoic acid (n=24), linked, D-alanine substituted + 0.0018061 Stearoyllipoteichoic acid (n=24), linked, glucose substituted + 0.0018061 minor teichoic acid (acetylgalactosamine glucose phosphate, n=30) + 0.001806 teichuronic acid (GlcA + GalNac, 45 repeating unit) + 0.0079397 5,6,7,8-Tetrahydrofolate + 0.0079397 Thiamine diphosphate + 0.18684 L-threonine + 0.054496 L-tryptophan + 0.11104 L-tyrosine + 0.0018061 Undecaprenyl diphosphate + 0.001806 UDP-D-glucuronate + 0.028225 UTP + 0.30772 L-valine + 0.0079397 Zinc => 0.0072242 Peptidoglycan polymer (n-1 subunits) + 41.257 ADP + 0.0079397 apoprotein + Produced biomass + 0.0079397 Cobinamide + 0.0079397 5,6-Dimethylbenzimidazole + 45.354 Water + 41.2491 hydrogenphosphate + 0.18491 Diphosphate